Geraniol degradation in Mycolicibacterium senegalense
Subsystem of 451644.16 (emmamglass/ProbioticsAndWomensHealth), a genome-scale metabolic model of Mycolicibacterium senegalense. It holds 8 reactions and 45 genes.
The model file names no subsystems; reactions are grouped by the subsystem or pathway that their identifiers have in BiGG, VMH, KEGG or MetaCyc, so a group may be only a fragment of its pathway.
Gene identifiers with a prefix, such as myv:G155_14235, appear to be sequence matches in KEGG and can belong to other species.

1. 3-hydroxy-5-methylhex-4-enoyl-CoA hydro-lyase (rxn07882_c), EC 4.2.1.-, 4.2.1.17
   (2E)-5-Methylhexa-2,4-dienoyl-CoA + H2O <=> 3-Hydroxy-5-methylhex-4-enoyl-CoA  (cytosol)
   Genes: myv:G155_14235 or myv:G155_24180 or myv:G155_20175 or mft:XA26_20470 or myv:G155_12375 or myv:G155_28395 or myv:G155_07005 or myv:G155_26220 or myv:G155_20775 or myv:G155_11180 or myv:G155_08930 or myv:G155_04835 or dih:G7047_23800 or myv:G155_24340 or mft:XA26_42660 or myv:G155_22525 or mft:XA26_47150 or myv:G155_04975 or mmae:MMARE11_45860 or myv:G155_22980 or amyb:BKN51_03570 or myv:G155_06205 or mft:XA26_14020 or myv:G155_10745 or sdf:ACG33_12435 or myv:G155_06780 or myv:G155_05695 or mcht:MCHIJ_42380 or mrh:MycrhN_6191 or myv:G155_19550 or mdx:BTO20_24205

2. 3-hydroxy-5-methylhex-4-enoyl-CoA:NAD+ oxidoreductase (rxn07883_c), EC 1.1.1.35
   NAD + 3-Hydroxy-5-methylhex-4-enoyl-CoA <=> 5-Methyl-3-oxo-4-hexenoyl-CoA + NADH + H+  (cytosol)
   Genes: myv:G155_05695

3. 3-methylcrotonyl-CoA:acetyl-CoA C-acyltransferase (rxn07884_c), EC 2.3.1.-, 2.3.1.16
   5-Methyl-3-oxo-4-hexenoyl-CoA + CoA <=> Acetyl-CoA + Dimethylacryloyl-CoA  (cytosol)
   Genes: myv:G155_23055 or myv:G155_20710 or mthn:4412656_01426 or mft:XA26_28200 or myv:G155_20900 or myv:G155_22575

4. 7-methyl-3-oxo-6-octenoyl-CoA:acetyl-CoA C-acyltransferase (rxn07880_c), EC 2.3.1.-, 2.3.1.16
   7-Methyl-3-oxo-6-octenoyl-CoA + CoA <=> 5-Methylhex-4-enoyl-CoA + Acetyl-CoA  (cytosol)
   Genes: myv:G155_23055 or myv:G155_20710 or mthn:4412656_01426 or mft:XA26_28200 or myv:G155_20900 or myv:G155_22575

5. 3-Hydroxy-3-(4-Methylpent-3-En-1-Yl)Glutaryl-Coa Acetate-Lyase (7-Methyl-3-Oxooct-6-Enoyl-Coa-Forming) (rxn07879_c), EC 4.1.3.26, 4.1.3.4
   3-Hydroxy-3-(4-methylpent-3-en-1-yl)glutaryl-CoA <=> 7-Methyl-3-oxo-6-octenoyl-CoA + Acetate  (cytosol)
   Genes: msm:MSMEG_2072

6. rxn07876 (rxn07876_c), EC 1.2.1.-
   (R)-(+)-Citronellal + H2O + NAD <=> Citronellate + NADH + 2 H+  (cytosol)
   Genes: mva:Mvan_4252 or myv:G155_20960 or dov:DSCO28_54090 or mdu:MDUV_18280 or aaa:Acav_0070

7. rxn07885 (rxn07885_c), EC 1.2.1.-
   (S)-(-)-Citronellal + H2O + NAD <=> NADH + 2 H+ + Citronellate  (cytosol)
   Genes: mva:Mvan_4252 or myv:G155_20960 or dov:DSCO28_54090 or mdu:MDUV_18280 or aaa:Acav_0070

8. citronellyl-CoA ligase (rxn07877_c), EC 6.2.1.-
   ATP + CoA + Citronellate => Citronellyl-CoA + PPi + AMP + H+  (cytosol)
   Genes: saln:SALB1_1781 or pfe:PSF113_4267